Vancomycin resistance - Yersinia hibernica CFS1934
KEGG pathway yhi01502
Organism: Yersinia hibernica CFS1934 (Prokaryotes > Bacteria > Enterobacteria > Yersinia)
The steps and any description are KEGG's general ones. This genome's genes are matched to them by orthology.
Class: Human Diseases > Drug resistance: antimicrobial

Genes
D5F51_14195: D-alanine--D-alanine ligase [K01921; EC 6.3.2.4]
D5F51_03960: D-alanine--D-alanine ligase [K01921; EC 6.3.2.4]
alr (D5F51_20355): alanine racemase [K01775; EC 5.1.1.1]
alr (D5F51_09510): alanine racemase [K01775; EC 5.1.1.1]
D5F51_03930: UDP-N-acetylmuramoyl-tripeptide--D-alanyl-D-alanine ligase [K01929; EC 6.3.2.10]
D5F51_03935: phospho-N-acetylmuramoyl-pentapeptide-transferase [K01000; EC 2.7.8.13]
murG (D5F51_03950): undecaprenyldiphospho-muramoylpentapeptide beta-N-acetylglucosaminyltransferase [K02563; EC 2.4.1.227]
